MapMan bin: RNA biosynthesis > transcriptional regulation > transcription factor (bHLH)
Species: Lotus japonicus
Database: MapMan bin assignment (MapMan store resource 543)
Identifier: 15.5.30
Parent bin: RNA biosynthesis > transcriptional regulation

Genes assigned to this bin (172):
lotjagi1g1v0041200, lotjagi1g1v0076200, lotjagi1g1v0092800, lotjagi1g1v0133400, lotjagi1g1v0137700, lotjagi1g1v0139300, lotjagi1g1v0141500, lotjagi1g1v0186200, lotjagi1g1v0192000_lc, lotjagi1g1v0192500_lc, lotjagi1g1v0217400, lotjagi1g1v0281900, lotjagi1g1v0318000, lotjagi1g1v0333800, lotjagi1g1v0334500, lotjagi1g1v0340900, lotjagi1g1v0348900, lotjagi1g1v0355800, lotjagi1g1v0414500, lotjagi1g1v0422000, lotjagi1g1v0436800, lotjagi1g1v0444100, lotjagi1g1v0452600, lotjagi1g1v0489800, lotjagi1g1v0520200,
lotjagi1g1v0580900, lotjagi1g1v0592500, lotjagi1g1v0601000, lotjagi1g1v0632200, lotjagi1g1v0661600, lotjagi1g1v0667100, lotjagi1g1v0667200, lotjagi1g1v0667300, lotjagi1g1v0667400, lotjagi1g1v0700600, lotjagi1g1v0712100, lotjagi1g1v0714000, lotjagi1g1v0723200, lotjagi1g1v0723400, lotjagi1g1v0754000, lotjagi1g1v0775300, lotjagi2g1v0104200, lotjagi2g1v0153100, lotjagi2g1v0153700, lotjagi2g1v0205900, lotjagi2g1v0219700, lotjagi2g1v0258100, lotjagi2g1v0265600, lotjagi2g1v0275900_lc, lotjagi2g1v0281800,
lotjagi2g1v0285100, lotjagi2g1v0288200, lotjagi2g1v0290300, lotjagi2g1v0304000, lotjagi2g1v0306400, lotjagi2g1v0311300, lotjagi2g1v0326700, lotjagi2g1v0331100, lotjagi2g1v0332700, lotjagi2g1v0333800, lotjagi2g1v0402100, lotjagi2g1v0402900, lotjagi2g1v0413500, lotjagi2g1v0413600, lotjagi2g1v0413800, lotjagi2g1v0413900, lotjagi2g1v0414000, lotjagi2g1v0460200, lotjagi3g1v0005700, lotjagi3g1v0005800, lotjagi3g1v0005900_lc, lotjagi3g1v0022700, lotjagi3g1v0058900, lotjagi3g1v0081000, lotjagi3g1v0089700,
lotjagi3g1v0097100, lotjagi3g1v0124200, lotjagi3g1v0151000, lotjagi3g1v0169000, lotjagi3g1v0192200, lotjagi3g1v0192900, lotjagi3g1v0203400, lotjagi3g1v0207200, lotjagi3g1v0235100, lotjagi3g1v0247700, lotjagi3g1v0290000, lotjagi3g1v0299800_lc, lotjagi3g1v0352900, lotjagi3g1v0353200, lotjagi3g1v0368000, lotjagi3g1v0383100, lotjagi3g1v0401400, lotjagi3g1v0404200, lotjagi3g1v0429400, lotjagi3g1v0450300, lotjagi3g1v0453200, lotjagi3g1v0484800_lc, lotjagi3g1v0495300, lotjagi3g1v0509000, lotjagi3g1v0531900,
lotjagi3g1v0556400, lotjagi4g1v0019100, lotjagi4g1v0024300, lotjagi4g1v0038700, lotjagi4g1v0043000, lotjagi4g1v0046400, lotjagi4g1v0055100, lotjagi4g1v0066700, lotjagi4g1v0069000, lotjagi4g1v0076100, lotjagi4g1v0076200, lotjagi4g1v0076400_lc, lotjagi4g1v0084300, lotjagi4g1v0104500, lotjagi4g1v0153100, lotjagi4g1v0165600, lotjagi4g1v0166800, lotjagi4g1v0171400, lotjagi4g1v0185900, lotjagi4g1v0240800, lotjagi4g1v0243700, lotjagi4g1v0248800, lotjagi4g1v0257500, lotjagi4g1v0286800, lotjagi4g1v0294200_lc,
lotjagi4g1v0303000, lotjagi4g1v0345900, lotjagi4g1v0403800, lotjagi4g1v0408700, lotjagi4g1v0420400, lotjagi4g1v0426800, lotjagi4g1v0447800, lotjagi4g1v0453300, lotjagi5g1v0027200, lotjagi5g1v0027400_lc, lotjagi5g1v0032700, lotjagi5g1v0036800, lotjagi5g1v0144800, lotjagi5g1v0145600, lotjagi5g1v0149500, lotjagi5g1v0164400, lotjagi5g1v0166100, lotjagi5g1v0174500, lotjagi5g1v0212800, lotjagi5g1v0218800, lotjagi5g1v0231500, lotjagi5g1v0234300, lotjagi5g1v0241300, lotjagi5g1v0268200, lotjagi5g1v0269400,
lotjagi5g1v0280400, lotjagi5g1v0307300, lotjagi5g1v0307400, lotjagi5g1v0307500, lotjagi5g1v0322600, lotjagi5g1v0322700, lotjagi5g1v0326100, lotjagi5g1v0349000_lc, lotjagi6g1v0006200, lotjagi6g1v0059900, lotjagi6g1v0077200, lotjagi6g1v0105200, lotjagi6g1v0184600, lotjagi6g1v0204800, lotjagi6g1v0230900, lotjagi6g1v0234900, lotjagi6g1v0298200, lotjagi6g1v0330900, lotjagi6g1v0343600, lotjagi6g1v0344900, lotjagi6g1v0346200, lotjagi6g1v0350100
